Clusters of the STRING functional association network
Organism: Trifolium pratense

Mostly uncharacterized, incl. Ovate protein family, and Neprosin: L195_g047987, L195_g048251, L195_g048574, peroxidase, L195_g054146, L195_g056718, L195_g034721, L195_g035396, L195_g037199, L195_g038305, L195_g041017, L195_g042306, L195_g044399, L195_g044515, L195_g045139, L195_g017312, L195_g017767, L195_g017812, L195_g022704, L195_g024681, L195_g004409, L195_g005807, L195_g006205, L195_g007383, L195_g011871, L195_g014713
Mostly uncharacterized, incl. Ovate protein family, and Neprosin: L195_g048574, peroxidase, L195_g054146, L195_g056718, L195_g034721, L195_g035396, L195_g041017, L195_g042306, L195_g044399, L195_g044515, L195_g045139, L195_g017312, L195_g017812, L195_g022704, L195_g024681, L195_g004409, L195_g005807, L195_g006205, L195_g007383, L195_g011871, L195_g014713
Mixed, incl. CRM domain-containing protein At3g25440-like, and Neprosin: L195_g048574, peroxidase, L195_g054146, L195_g035396, L195_g041017, L195_g044399, L195_g045139, L195_g017812, L195_g004409, L195_g005807, L195_g006205, L195_g011871
Mixed, incl. Ovate protein family, and Neprosin: L195_g048574, peroxidase, L195_g044399, L195_g045139, L195_g004409
Mixed, incl. At5g01610-like superfamily, and K-box region: L195_g054146, L195_g035396, L195_g041017, L195_g017812, L195_g005807
Mixed, incl. Glyoxal oxidase N-terminus, and WRKY DNA -binding domain: L195_g056718, L195_g034721, L195_g042306, L195_g017312, L195_g022704, L195_g024681, L195_g014713
Mixed, incl. MCU family, and Exine: L195_g047987, L195_g048251, L195_g037199, L195_g038305, L195_g017767
Mixed, incl. XAP5, circadian clock regulator, and Helicase associated domain (HA2)  Add an annotation: L195_g062310, L195_g043483, L195_g047044, L195_g020160, L195_g020449, L195_g022608, L195_g024520, L195_g025177, L195_g000967, L195_g001842, L195_g002584, L195_g002715, L195_g010438, L195_g011799, L195_g014392
Mixed, incl. Domain of unknown function (DUF569), and Wound-induced protein WI12: L195_g018402, L195_g051985, L195_g041828, L195_g043351, L195_g019549, L195_g023198
Mixed, incl. MCU family, and Filament-like plant protein: L195_g057433, L195_g036026, L195_g041822, L195_g018701, L195_g012711
XAP5, circadian clock regulator, and Telomere length and silencing protein 1-like: L195_g043483, L195_g047044, L195_g024520, L195_g000967, L195_g010438
Mostly uncharacterized, incl. Protein of unknown function DUF3511, and DESIGUAL/Modifying wall lignin-1/2: L195_g053677, L195_g030766, L195_g034775, L195_g037411, L195_g037449, L195_g037465, L195_g043494, L195_g043609, L195_g045237, L195_g047665, L195_g000757, L195_g007230
Dehydration-responsive element-binding protein 1A-I, and Small auxin-up RNA: L195_g034775, L195_g037449, L195_g037465, L195_g043609, L195_g000757
Mixed, incl. Protein of unknown function DUF3511, and DESIGUAL/Modifying wall lignin-1/2: L195_g053677, L195_g043494, L195_g045237, L195_g047665, L195_g007230
Mixed, incl. Exine, and Protein of unknown function (DUF1677): L195_g060254, L195_g027112, L195_g031182, L195_g035643, L195_g038991, L195_g046651, L195_g016633, L195_g021975, L195_g024908, L195_g025668, L195_g009384
Mixed, incl. Alpha-Amylase Inhibitors (AAI), Lipid Transfer (LT) and Seed Storage (SS) Protein, and E3 ubiquitin-protein ligase PUB22/23/24-like: L195_g060254, L195_g027112, L195_g038991, L195_g046651, L195_g021975, L195_g009384
Mixed, incl. Protein of unknown function (DUF1677), and Early nodulin-like protein domain: L195_g031182, L195_g035643, L195_g016633, L195_g024908, L195_g025668
Mixed, incl. Wound-induced protein WI12, and Allene oxide cyclase/Dirigent protein: L195_g053265, L195_g056745, L195_g036540, L195_g036580, L195_g039158, L195_g047038, L195_g017996, L195_g021388, L195_g010049, L195_g010700
Mixed, incl. Allene oxide cyclase/Dirigent protein, and Phytocyanin: L195_g056745, L195_g036540, L195_g039158, L195_g017996, L195_g021388
Mixed, incl. AIR12, DOMON domain, and Protein MIZU-KUSSEI 1-like, plant: L195_g028271, L195_g031304, L195_g041677, L195_g014987, L195_g024373, L195_g001272, L195_g012058, L195_g012267
Mixed, incl. Small auxin-up RNA, and BTB/POZ domain-containing protein: L195_g049059, L195_g051348, L195_g052015, L195_g052374, L195_g052624, L195_g060896, L195_g054482, L195_g056584, L195_g027027, L195_g028364, L195_g031062, L195_g031293, L195_g031359, L195_g032320, L195_g033281, L195_g033547, L195_g034608, L195_g034695, L195_g035063, L195_g035272, L195_g038495, L195_g039142, L195_g040629, L195_g043205, L195_g043564, L195_g045183, L195_g046093, L195_g046500, L195_g015886, L195_g016346, L195_g016658, L195_g017332, L195_g017933, L195_g018697, L195_g017579, L195_g019404, L195_g019530, L195_g020633, L195_g020990, L195_g022097, L195_g023005, L195_g023304, L195_g023390, L195_g026011, L195_g000236, L195_g000234, L195_g000242, L195_g004653, L195_g006120, L195_g006896, L195_g006908, L195_g007229, L195_g007954, L195_g007953, L195_g011703, L195_g012446, L195_g012789, L195_g014516
Mixed, incl. Small auxin-up RNA, and CCG-binding protein 1: L195_g049059, L195_g051348, L195_g052015, L195_g052374, L195_g052624, L195_g060896, L195_g054482, L195_g056584, L195_g027027, L195_g028364, L195_g032320, L195_g033547, L195_g034608, L195_g035063, L195_g035272, L195_g039142, L195_g040629, L195_g043205, L195_g043564, L195_g045183, L195_g046093, L195_g046500, L195_g015886, L195_g016658, L195_g017332, L195_g018697, L195_g020633, L195_g023005, L195_g026011, L195_g000236, L195_g000234, L195_g000242, L195_g004653, L195_g006120, L195_g006896, L195_g006908, L195_g012446, L195_g012789, L195_g014516
Mostly uncharacterized, incl. BTB/POZ domain-containing protein, and GAGA binding protein-like family: L195_g049059, L195_g051348, L195_g052015, L195_g056584, L195_g027027, L195_g032320, L195_g033547, L195_g035272, L195_g040629, L195_g043205, L195_g015886, L195_g017332, L195_g018697, L195_g023005, L195_g000236, L195_g000234, L195_g004653, L195_g006896, L195_g012446, L195_g012789
Mixed, incl. Viral genome replication, and LysM domain: L195_g049059, L195_g052015, L195_g056584, L195_g032320, L195_g015886, L195_g018697, L195_g000234, L195_g012446
Mixed, incl. Protein of unknown function (DUF1677), and Xyloglucan endo-transglycosylase, C-terminal: L195_g033547, L195_g035272, L195_g043205, L195_g023005, L195_g006896
Mostly uncharacterized, incl. CCG-binding protein 1, and Negative cofactor 2 complex: L195_g052624, L195_g060896, L195_g028364, L195_g034608, L195_g035063, L195_g039142, L195_g043564, L195_g045183, L195_g046093, L195_g046500, L195_g016658, L195_g020633, L195_g026011, L195_g000242, L195_g006120, L195_g006908, L195_g014516
Mostly uncharacterized, incl. CCG-binding protein 1, and Negative cofactor 2 complex: L195_g060896, L195_g028364, L195_g039142, L195_g045183, L195_g046500, L195_g016658, L195_g020633, L195_g026011, L195_g000242, L195_g006120, L195_g006908, L195_g014516
Mixed, incl. CCG-binding protein 1, and Negative cofactor 2 complex: L195_g060896, L195_g039142, L195_g016658, L195_g020633, L195_g000242, L195_g006908
Helicase associated domain (HA2)  Add an annotation, and R3H domain: L195_g020160, L195_g020449, L195_g025177, L195_g001842, L195_g011799, L195_g014392
Mixed, incl. CCG-binding protein 1, and Root cap: L195_g052624, L195_g034608, L195_g035063, L195_g043564, L195_g046093
Mostly uncharacterized, incl. Glycosyltransferase family 92, and Heavy metal-associated isoprenylated plant protein 1/3/5/6: L195_g031062, L195_g031293, L195_g031359, L195_g033281, L195_g034695, L195_g038495, L195_g017933, L195_g017579, L195_g019404, L195_g019530, L195_g020990, L195_g022097, L195_g023390, L195_g007954, L195_g007953, L195_g011703
Mostly uncharacterized, incl. Glycosyltransferase family 92, and Heavy metal-associated isoprenylated plant protein 1/3/5/6: L195_g031062, L195_g031293, L195_g031359, L195_g033281, L195_g034695, L195_g019404, L195_g019530, L195_g022097, L195_g023390, L195_g007954, L195_g011703
Mixed, incl. Negative regulation of brassinosteroid mediated signaling pathway, and BTB/POZ domain-containing protein: L195_g031062, L195_g033281, L195_g034695, L195_g022097, L195_g011703
Mixed, incl. Early nodulin-like protein domain, and Adaptor protein Cbl, N-terminal domain superfamily: L195_g038495, L195_g017933, L195_g017579, L195_g020990, L195_g007953
Mixed, incl. Cell wall disassembly, and Beta-glucuronidase activity: L195_g052006, L195_g027031, L195_g034149, L195_g041364, L195_g046236
Mostly uncharacterized, incl. Ribonuclease III domain, and Uncharacterized GPI-anchored protein At1g61900-lke: L195_g048289, L195_g049564, L195_g050522, L195_g050787, L195_g050954, L195_g051376, L195_g051737, L195_g052964, L195_g054058, L195_g057508, L195_g027230, L195_g028515, L195_g032079, L195_g032268, L195_g033757, L195_g035377, L195_g035561, L195_g036106, L195_g036928, L195_g036901, L195_g037051, L195_g037500, L195_g039066, L195_g039084, L195_g039287, L195_g041931, L195_g042319, L195_g043859, L195_g045329, L195_g045612, L195_g045954, L195_g046148, L195_g016005, L195_g016335, L195_g016560, L195_g017403, L195_g017276, L195_g017492, L195_g018565, L195_g024088, L195_g025217, L195_g025734, L195_g003719, L195_g008365, L195_g009277, L195_g009524, L195_g010651, L195_g010737, L195_g012275, L195_g013365, L195_g013908, L195_g013907, L195_g014102
Mostly uncharacterized, incl. Ribonuclease III domain, and Adaptor protein Cbl, N-terminal domain superfamily: L195_g048289, L195_g049564, L195_g050787, L195_g050954, L195_g051376, L195_g051737, L195_g052964, L195_g054058, L195_g057508, L195_g032079, L195_g032268, L195_g033757, L195_g035377, L195_g035561, L195_g036106, L195_g036928, L195_g036901, L195_g037051, L195_g037500, L195_g039066, L195_g039084, L195_g039287, L195_g043859, L195_g045612, L195_g046148, L195_g016005, L195_g016560, L195_g017403, L195_g017276, L195_g018565, L195_g024088, L195_g003719, L195_g008365, L195_g009277, L195_g010651, L195_g012275, L195_g013365, L195_g013908, L195_g013907, L195_g014102
Mixed, incl. Ribonuclease III domain, and Group II intron splicing: L195_g049564, L195_g050954, L195_g051376, L195_g051737, L195_g052964, L195_g054058, L195_g057508, L195_g032079, L195_g032268, L195_g033757, L195_g035377, L195_g035561, L195_g036106, L195_g036928, L195_g037500, L195_g039066, L195_g039084, L195_g045612, L195_g046148, L195_g016005, L195_g016560, L195_g017403, L195_g017276, L195_g024088, L195_g003719, L195_g009277, L195_g010651, L195_g013908, L195_g013907, L195_g014102
Mostly uncharacterized, incl. Fasciclin-like arabinogalactan protein 15/16/17/18, and Protein PEP-related development arrested 1: L195_g049564, L195_g050954, L195_g051376, L195_g051737, L195_g052964, L195_g054058, L195_g057508, L195_g032079, L195_g032268, L195_g035377, L195_g035561, L195_g036928, L195_g037500, L195_g039066, L195_g039084, L195_g045612, L195_g046148, L195_g017403, L195_g017276, L195_g024088, L195_g003719, L195_g014102
Mostly uncharacterized, incl. Uncharacterized GPI-anchored protein At1g61900-lke, and Protein of unknown function DUF677: L195_g049564, L195_g050954, L195_g051376, L195_g054058, L195_g057508, L195_g032079, L195_g035377, L195_g036928, L195_g037500, L195_g045612, L195_g017276, L195_g014102
